LOC105179013 targets
Sesamum indicum, PlantRegMap

Product: putative WRKY transcription factor 51
Method: promoter scan with the factor's binding motif, no further support

Genes with the motif in their promoter (467):
LOC105167337 LOC105168121 LOC105166298 LOC105155378 LOC105179208 LOC105166317 LOC105173951 LOC105169580 LOC105178586 LOC105160517 LOC105164809 LOC105167450 LOC105177156 LOC105180334 LOC105164040 LOC105163397 LOC105158360 LOC105174953 LOC105164416 LOC105159858 LOC105179731 LOC105161466 LOC105167639 LOC105158187 LOC105161823
LOC105169460 TRNAS-UGA LOC105155617 LOC105165900 LOC105155407 LOC105162391 LOC105162496 LOC105174041 LOC105169211 LOC105164886 LOC105172960 LOC105176039 LOC105155386 LOC105170232 LOC105174790 LOC105177908 LOC105160596 LOC105175203 LOC105177597 LOC105178981 LOC105179395 LOC105162741 LOC105162470 LOC105167903 LOC105162172
LOC105165104 LOC105161102 LOC105157461 LOC105179204 LOC105165271 LOC105158883 LOC105178738 LOC105169736 LOC105164989 LOC105156193 LOC105177307 LOC105177733 LOC105166712 LOC105179129 LOC105174686 LOC105160332 LOC105163070 LOC105179819 LOC105177189 LOC105158990 LOC105160744 LOC105169429 LOC105159535 LOC105161260 LOC105175457
LOC105169529 LOC105173992 LOC105159569 TRNAQ-CUG LOC105159134 LOC105177792 LOC105178954 LOC105175868 LOC105163316 LOC105161631 LOC105174904 LOC105164048 LOC105157873 LOC105175828 LOC105171673 TRNAG-GCC LOC105160196 LOC105164569 LOC105173039 LOC105170201 LOC105179618 LOC105171861 LOC105157138 LOC105173220 LOC105172338
LOC105157306 LOC105156683 LOC105178347 LOC105167880 LOC105155442 LOC105163969 LOC105176453 LOC105157559 LOC105172760 LOC105162043 LOC105174939 LOC105160123 LOC105167371 LOC105166440 LOC105166083 LOC105166154 LOC105169043 LOC105165210 LOC105167138 LOC105170200 LOC105173157 LOC105165996 LOC105177468 LOC105176194 LOC105157931
LOC105162430 LOC105157882 LOC105178578 LOC105160614 LOC105158148 LOC105168133 LOC105169176 LOC105171406 LOC105170438 LOC105157803 LOC105179143 LOC105173055 LOC105161328 LOC105159217 LOC105159333 LOC105177557 LOC105173287 LOC105155641 LOC105167114 LOC105160555 LOC105170614 LOC105161819 LOC105165875 LOC105162178 LOC105177567
LOC105161900 LOC105164119 LOC105162796 LOC105166772 LOC105173776 LOC105168756 LOC105163494 LOC105158732 LOC105169307 LOC105179218 LOC105180080 LOC105170402 LOC105161252 LOC105167468 LOC105177372 LOC105160831 LOC105157765 LOC105163382 LOC105172120 LOC105156767 LOC105156985 LOC105161321 LOC105168445 LOC105176818 LOC105176398
LOC105179430 LOC105174201 LOC105170711 LOC105172358 LOC105167392 LOC105165503 LOC105165787 LOC105171361 LOC105162491 LOC105163889 LOC105170324 LOC105179269 LOC105162443 LOC105156709 LOC105155979 LOC105176209 LOC105160353 LOC105178859 LOC105178267 LOC105178110 LOC105164717 LOC105158475 LOC105179814 LOC105159489 LOC105173722
LOC105170946 LOC105166857 LOC105169086 LOC105177563 LOC105172521 LOC105159560 LOC105159239 LOC105170960 LOC105172246 TRNAE-CUC LOC105169562 LOC105174376 LOC105169900 LOC105172956 LOC105165619 LOC105166108 LOC105175003 LOC105171816 LOC105173121 LOC105165399 LOC105166195 LOC105166294 LOC105160730 LOC105157823 LOC105175584
LOC105160134 LOC105167947 LOC105173955 LOC105159143 LOC105173316 LOC105174952 LOC105179234 LOC105167605 LOC105159036 LOC105177045 LOC105170705 LOC105170049 LOC105171852 LOC105172216 LOC105170231 LOC105176836 LOC105155664 LOC105163792 LOC105166333 LOC105162195 LOC105158216 LOC105165954 LOC105159449 LOC105168627 LOC105175106
LOC105168431 LOC105167040 LOC105162302 LOC105158092 LOC105156072 TRNAS-AGA LOC105174318 LOC105170191 LOC105172696 LOC105174501 LOC105172603 LOC105160846 LOC105167572 LOC105173019 LOC105171198 LOC105169364 LOC105165080 LOC105164572 LOC105164257 LOC105162364 LOC105161863 LOC105159717 LOC105178874 LOC105169598 LOC105173449
LOC105175380 LOC105173512 LOC105169507 LOC105171583 LOC105160595 LOC105172826 LOC105167998 LOC105173533 LOC105172989 LOC105180004 LOC105170027 LOC105166710 LOC105175376 LOC105173994 LOC105172332 LOC105178158 LOC105157653 LOC105179368 LOC105165640 LOC105176965 LOC105159408 LOC105166311 LOC105163508 LOC105166368 LOC105159468
LOC105179042 LOC105156954 LOC105167362 LOC105175077 LOC105161533 LOC105157435 LOC105160420 LOC105177991 LOC105157207 LOC105170229 LOC105160290 LOC105158393 LOC105177855 LOC105159659 LOC105175903 LOC105158608 LOC105156423 LOC105178944 LOC105166285 LOC105179117 LOC105171765 LOC105178553 LOC105160695 LOC105172362 LOC105178083
LOC105173418 TRNAP-UGG LOC105169167 LOC105172136 LOC105156142 LOC105162191 LOC105172212 LOC105161585 LOC105171707 LOC105169902 LOC105163236 LOC105164325 LOC105155745 LOC105171881 LOC105172904 LOC105172777 LOC105168602 LOC105167263 LOC105165179 LOC105155557 LOC105162110 LOC105176984 LOC105172685 LOC105170917 LOC105162166
LOC105175325 LOC105180002 LOC105177882 LOC105171273 LOC105158915 LOC105157187 LOC105172959 LOC105166159 LOC105172003 LOC105166956 LOC105179408 LOC105169020 LOC105172524 LOC105177588 LOC105171529 LOC105160838 LOC105165610 LOC105170591 LOC105172676 LOC105173573 LOC105170184 LOC105171886 LOC105164861 LOC105164424 LOC105178518
LOC105155801 LOC105178318 LOC105161720 LOC105176479 LOC105157424 LOC105164705 LOC105178377 LOC105174118 LOC105156952 LOC105163552 LOC105178402 LOC105170550 LOC105155515 LOC105164071 LOC105157404 LOC105175770 LOC105175095 LOC105178721 LOC105173125 LOC105176300 LOC105165797 LOC105179068 LOC105160186 LOC105163708 LOC105157932
LOC105157789 LOC105155840 LOC105168742 LOC105177591 LOC105172478 LOC105168569 TRNAV-AAC LOC105172815 LOC105165159 LOC105169592 LOC105155525 LOC105161825 LOC105162369 LOC105162614 LOC105175821 LOC105170429 LOC105178500 LOC105178370 LOC105170899 LOC105176542 LOC105157136 LOC105157528 LOC105164727 LOC105161153 LOC105159732
LOC105175115 LOC105173683 LOC105161549 LOC105164414 LOC105174188 LOC105171077 LOC105169573 LOC105158007 LOC105170450 LOC105162497 LOC105169321 LOC105177742 LOC105162661 LOC105163046 LOC105180106 LOC105156572 LOC105179131 LOC105167091 LOC105159353 LOC105175241 LOC105157577 LOC105169867 LOC105166867 TRNAM-CAU LOC105173191
LOC105167308 LOC105176285 LOC105160462 LOC105178363 LOC105161704 LOC105160423 LOC105173298 LOC105175098 LOC105176186 LOC105163150 LOC105175657 LOC105169130 LOC105165729 LOC105161086 LOC105161788 LOC105169844 LOC105172124
